Organism: Schrenkiella parvula
Source: MapMan bin assignment (PLAZA 5.0)

Genes assigned to this bin (1):
- Sp6g23530

MapMan bin: Coenzyme metabolism > molybdenum cofactor biosynthesis > molybdenum ion insertion > bifunctional molybdopterin adenylyltransferase and molybdenumtransferase (CNX1)
Identifier: 7.1.3.1
Parent bin: Coenzyme metabolism > molybdenum cofactor biosynthesis > molybdenum ion insertion
